# Bifunctional UDP-N-acetyl glucosamine 2-epimerase / N-acetylmannosamine kinase (Bifunctional UDP-N-acetylglucosamine 2-epimerase/N-acetylmannosamine kinase, GNE, UniProt F1MIL9)

Organism: Bos taurus
Copies in the complex: 2

## Reactions catalysed
Uridine diphosphate-N-acetylglucosamine + Water => N-Acetylmannosamine + Uridine 5'-diphosphate
N-Acetylmannosamine + Adenosine triphosphate => N-Acetyl-D-mannosamine 6-phosphate + Adenosine diphosphate